Beta-alanine biosynthesis I

Organism: Zea mays
Source: Plant Reactome R-ZMA-1119567; GO: beta-alanine biosynthetic process (GO:0019483)

Inferred computationally, by protein orthology, from the curated rice pathway; names of forms and residue numbers follow that pathway's proteins.

Part of: Amino acid biosynthesis

Steps, following the curated links (steps without a link are placed after those that make their inputs):

(1) Conversion of spermidine to spermine
Inputs: SPM + H2O2 + 3-aminopropionaldehyde
Outputs: O2 + SPN + H2O
Location: cytosol
Enzyme or catalyst: LOC100383200 [plasma membrane], spermine oxidase activity (EC 1.5.3.16)
Where:
  SPM = spermidine(3+)
  3-aminopropionaldehyde = 3-aminopropanal
  SPN = spermine(4+)

(2) Conversion of spermine to spermidine
Inputs: SPN + O2 + H2O
Outputs: SPM + H2O2 + 3-aminopropionaldehyde
Location: cytosol
Enzyme or catalyst: LOC541983 [plasma membrane], spermine oxidase activity (EC 1.5.3.16)

(3) Conversion of spermidine to 1,3-diaminopropane
Inputs: H2O + hydrogen acceptor + SPM
Outputs: hydrogen donor + 4-aminobutanal + 1,3-diaminopropane
Location: cytosol
Enzyme or catalyst: LOC541983 [plasma membrane], obsolete spermidine oxidase (propane-1,3-diamine-forming) activity (EC 1.5.3.14)
Where:
  1,3-diaminopropane = trimethylenediamine
Next: step 4

(4) Conversion of 1,3-diaminopropane to 3-aminopropionaldehyde
Inputs: 1,3-diaminopropane + H2O + O2
Outputs: 3-aminopropionaldehyde + NH3 + H2O2
Location: cytosol
Enzyme or catalyst: LOC100279491, primary methylamine oxidase activity (EC 1.4.3.21)
Next: step 5

(5) Conversion of 3-aminopropionaldehyde to beta-alanine
Inputs: 3-aminopropionaldehyde + NAD(P)+ + H2O
Outputs: b-Ala + NAD(P)H
Location: cytosol
Enzyme or catalyst: Aldehyde dehydrogenase, aldehyde dehydrogenase (NAD+) activity (EC 1.2.1.3)
Where:
  NAD(P)+ = any of NAD+, NADP+
  b-Ala = beta-alanine zwitterion
  NAD(P)H = any of NADH, NADPH
  Aldehyde dehydrogenase = any of LOC100282748, LOC100284774
Leads on, in another pathway, to: Beta-alanine methylation (in Beta-alanine betaine biosynthesis); Beta-alanine betaine biosynthesis

Members (5): LOC100279491, LOC100282748, LOC100284774, LOC100383200, LOC541983